One subsystem of EMBL GEMs Cnuella takakiae RG1 1, a genome-scale metabolic model of Cnuella takakiae RG1 1: 9 reactions and 10 genes.
The model file names no subsystems; reactions are grouped by the subsystem or pathway that their identifiers have in BiGG, VMH, KEGG or MetaCyc, so a group may be only a fragment of its pathway.

- Citrate <-> Isocitrate in the cytosol. Aconitase (EC 4.2.1.3), encoded by WP_073042374.1.
- Isocitrate + NADP+ <-> 2-Oxoglutarate + CO2 + NADPH in the cytosol. Isocitrate dehydrogenase (NADP) (EC 1.1.1.42), encoded by WP_073039608.1.
- 2-Oxoglutarate + H+ -> CO2 + Succinic semialdehyde in the cytosol. 2 oxoglutarate decarboxylase (EC 4.1.1.71), encoded by WP_073047900.1.
- CoA + S Succinyldihydrolipoamide -> Succinyl-CoA + Dihydrolipoamide in the cytosol. Oxoglutarate dehydrogenase (dihydrolipoamide S-succinyltransferase) (EC 2.3.1.61), encoded by WP_083596699.1.
- ATP + CoA + Succinate <-> ADP + Phosphate + Succinyl-CoA in the cytosol. Succinyl-CoA synthetase (ADP-forming) (EC 6.2.1.5), encoded by WP_073042614.1 and WP_073042752.1.
- Fumarate + H2O <-> L-Malate in the cytosol. Fumarase (EC 4.2.1.2), encoded by WP_073047594.1.
- L-Malate + NAD+ <-> H+ + NADH + Oxaloacetate in the cytosol. Malate dehydrogenase (EC 1.1.1.37), encoded by WP_073045845.1 or WP_073047864.1.
- L-Malate + Ubiquinone-8 -> Oxaloacetate + Ubiquinol-8 in the cytosol. Malate dehydrogenase (ubiquinone 8 as acceptor), encoded by WP_083596427.1.
- L-Malate + Menaquinone 8 -> Menaquinol 8 + Oxaloacetate in the cytosol. Malate dehydrogenase (menaquinone 8 as acceptor), encoded by WP_083596427.1.

Genes: WP_073042374.1, WP_083596699.1, WP_073047594.1, WP_073039608.1, WP_073045845.1, WP_073047864.1, WP_083596427.1, WP_073047900.1, WP_073042614.1, WP_073042752.1

Subsystem: Citric Acid Cycle